Pathway: Alanine, aspartate and glutamate metabolism - Stomatobaculum sp. F0698
KEGG pathway stom00250
Organism: Stomatobaculum sp. F0698 (Prokaryotes > Bacteria > Clostridia > Stomatobaculum)
The steps and any description are KEGG's general ones. This genome's genes are matched to them by orthology.
Class: Metabolism > Amino acid metabolism

[Reactions]
  L-Glutamate <=> Ammonia + 2-Oxoglutarate. L-Glutamate + NADP+ + H2O <=> 2-Oxoglutarate + Ammonia + NADPH + H+ (R00248, EC 1.4.1.13, 1.4.1.4). Catalysed by glutamate dehydrogenase (NADP+): gdhA (QU660_01925); glutamate synthase (NADPH) small chain: gltA (QU660_05070).
  L-Glutamine + 2-Oxoglutarate => L-Glutamate. 2 L-Glutamate + NADP+ <=> L-Glutamine + 2-Oxoglutarate + NADPH + H+ (R00114, EC 1.4.1.13). Catalysed by glutamate synthase (NADPH) small chain: gltA.
  L-Glutamate => L-Glutamine. ATP + L-Glutamate + Ammonia <=> ADP + Orthophosphate + L-Glutamine (R00253, EC 6.3.1.2). Catalysed by glutamine synthetase: QU660_03205.
  L-Glutamine => Ammonia + L-Glutamate. L-Glutamine + H2O <=> L-Glutamate + Ammonia (R00256, EC 3.5.1.2, 6.3.5.5). Catalysed by glutaminase: glsA (QU660_00990); carbamoyl-phosphate synthase large subunit: carB (QU660_03410); carbamoyl-phosphate synthase small subunit: QU660_03405.
  L-Glutamine => Carbamoyl phosphate. 2 ATP + L-Glutamine + HCO3- + H2O <=> 2 ADP + Orthophosphate + L-Glutamate + Carbamoyl phosphate (R00575, EC 6.3.5.5). Catalysed by carbamoyl-phosphate synthase large subunit: carB; carbamoyl-phosphate synthase small subunit: QU660_03405.
  L-Glutamine => D-Glucosamine 6-phosphate. L-Glutamine + D-Fructose 6-phosphate <=> L-Glutamate + D-Glucosamine 6-phosphate (R00768, EC 2.6.1.16). Catalysed by glutamine---fructose-6-phosphate transaminase (isomerizing): glmS (QU660_07280).
  L-Glutamine => 5-Phosphoribosylamine. 5-Phosphoribosylamine + Diphosphate + L-Glutamate <=> L-Glutamine + 5-Phospho-alpha-D-ribose 1-diphosphate + H2O (R01072, EC 2.4.2.14). Catalysed by amidophosphoribosyltransferase: QU660_08685.
  L-Aspartate <=> Oxaloacetate. L-Aspartate + 2-Oxoglutarate <=> Oxaloacetate + L-Glutamate (R00355, EC 2.6.1.1). Catalysed by aspartate aminotransferase: QU660_03390.
  L-Aspartate => L-Asparagine. ATP + L-Aspartate + Ammonia <=> AMP + Diphosphate + L-Asparagine (R00483, EC 6.3.1.1). Catalysed by aspartate--ammonia ligase: asnA (QU660_02410).
  L-Asparagine => L-Aspartate. L-Asparagine + H2O <=> L-Aspartate + Ammonia (R00485, EC 3.5.1.1). Catalysed by L-asparaginase: QU660_06025.
  L-Aspartate => Fumarate. L-Aspartate <=> Fumarate + Ammonia (R00490, EC 4.3.1.1). Catalysed by aspartate ammonia-lyase: QU660_06645.
  L-Aspartate => N6-(1,2-Dicarboxyethyl)-AMP. GTP + IMP + L-Aspartate <=> GDP + Orthophosphate + N6-(1,2-Dicarboxyethyl)-AMP (R01135, EC 6.3.4.4). Catalysed by adenylosuccinate synthase: QU660_05525, QU660_07130.
  N6-(1,2-Dicarboxyethyl)-AMP => Fumarate. N6-(1,2-Dicarboxyethyl)-AMP <=> Fumarate + AMP (R01083, EC 4.3.2.2). Catalysed by adenylosuccinate lyase: purB (QU660_05530).
  L-Aspartate => N-Carbamoyl-L-aspartate. Carbamoyl phosphate + L-Aspartate <=> Orthophosphate + N-Carbamoyl-L-aspartate (R01397, EC 2.1.3.2). Catalysed by aspartate carbamoyltransferase catalytic subunit: pyrB (QU660_04765); aspartate carbamoyltransferase regulatory subunit: QU660_04770.
